# Vitamin B6 metabolism - Candidatus Kaiserbacteria bacterium NC_groundwater_79_Ag_B-0.1um_58_26
KEGG pathway kbn00750
Organism: Candidatus Kaiserbacteria bacterium NC_groundwater_79_Ag_B-0.1um_58_26 (Prokaryotes > Bacteria > Bacteria incertae sedis > Bacteria candidate phyla)
Genes are placed on KEGG's reference pathway by orthology. The organism may not use every step.
Class: Metabolism > Metabolism of cofactors and vitamins

Reactions:
- D-Ribose 5-phosphate + D-Glyceraldehyde 3-phosphate + L-Glutamine => Pyridoxal phosphate. D-Ribose 5-phosphate + D-Glyceraldehyde 3-phosphate + L-Glutamine <=> Pyridoxal phosphate + L-Glutamate + 3 H2O + Orthophosphate (R10089, EC 4.3.3.6). Catalysed by pyridoxal 5'-phosphate synthase pdxS subunit: pdxS (HYS26_03375); pyridoxal 5'-phosphate synthase pdxT subunit: pdxT (HYS26_03380).
- O-Phospho-4-hydroxy-L-threonine => 4-Hydroxy-L-threonine. O-Phospho-4-hydroxy-L-threonine + H2O <=> 4-Hydroxy-L-threonine + Orthophosphate (R05086, EC 4.2.3.1). Catalysed by threonine synthase: HYS26_01355.

Modules complete in this genome:
- Pyridoxal phosphate biosynthesis, R5P + glyceraldehyde-3P + glutamine => pyridoxal-P (M00916)
